A KEGG organism pathway
Organism: Qipengyuania aurantiaca (Prokaryotes > Bacteria > Alphaproteobacteria > Qipengyuania)
The steps and any description are KEGG's general ones. This genome's genes are matched to them by orthology.
Only part of this genome's gene assignments is listed here.

Interactions and regulation (reference wiring, genes placed by orthology)
K3148_03505 [prtC]/K3148_08395 [prtC] inhibits LL-37.

Genes
K3148_03505: M10 family metallopeptidase C-terminal domain-containing protein [K01406; EC 3.4.24.40]
K3148_08395: M10 family metallopeptidase C-terminal domain-containing protein [K01406; EC 3.4.24.40]
K3148_12830: N-acetylmuramoyl-L-alanine amidase [K01448; EC 3.5.1.28]
K3148_05010: efflux RND transporter periplasmic adaptor subunit [K03585]
K3148_13135: peptidylprolyl isomerase [K03767; EC 5.2.1.8]
K3148_07955: Do family serine endopeptidase [K04771; EC 3.4.21.107]

The pathway described above: Cationic antimicrobial peptide (CAMP) resistance - Qipengyuania aurantiaca
KEGG pathway qar01503
Class: Human Diseases > Drug resistance: antimicrobial

Cationic antimicrobial peptides (CAMPs) play an important role in host defense against microbial infection and are key components of the innate immune response. These are found among all classes of life ranging from prokaryotes to humans. In addition to the natural peptides, thousands of synthetic variants have been produced. CAMPs weaken the integrity of the bacterial inner and outer membranes and subsequently kill bacterial cells. On the other hand, bacteria have developed a number of mechanisms against CAMPs. These resistance mechanisms include decreased affinity to CAMPs by substitution of anionic cell surface constituents with cationic molecules; biosynthesis and crosslinking of cell envelope components; external trapping mechanisms that bind or neutralize the CAMPs by direct secretion of proteins, or the release of CAMPs binding molecules from the host cell surface; membrane efflux pumps; and production of peptidases.
